Organism: Homo sapiens

Predicted complexes listed under this subunit:
- [this subunit], SCAMP4 [hu.MAP]
- ATP1B3, [this subunit], SCAMP4 [hu.MAP]
- SCAMP2, [this subunit], REEP6 [hu.MAP2]
- ATP1B3, [this subunit], SCAMP4, REEP6 [hu.MAP]
- HSD17B2, [this subunit], TMEM128, SCAMP4, MIMS2 [hu.MAP3]
- PRAF2, HSD17B2, [this subunit], DAZAP2, TMEM128, SCAMP4, MIMS2, GDE1 [hu.MAP3]
- RTN3, HSD17B2, [this subunit], SCAMP4, FAM241B, MIMS2, TMEM208, GDE1, PILRB [hu.MAP3]
- RTN2, RTN3, IL2RG, HSD17B2, [this subunit], MOG, FAM241A, TMEM170A, SCAMP4, FAM241B, REEP6, MIMS2, TMEM68, TMEM208, GDE1, PILRB [hu.MAP3]

Subunit: REEP5